Protein sumoylation in Urocynchramus pylzowi

Class: Protein modification. Proteins placed by automatic annotation (unreviewed entries).

Other members. Genes: Uba2_0 (UROPYL_R13110, A0A7K5SLF3), Pias1_0 (UROPYL_R05467, A0A7K5SQP6), Nsmce2 (UROPYL_R05591, A0A7K5SUE4), Pias2 (UROPYL_R09933, A0A7K5SVD7)
